One subsystem of EMBL GEMs Streptomyces qinglanensis CGMCC 4 6825, a genome-scale metabolic model of Streptomyces qinglanensis CGMCC 4 6825: 135 reactions and 75 genes.
The model file names no subsystems; reactions are grouped by the subsystem or pathway that their identifiers have in BiGG, VMH, KEGG or MetaCyc, so a group may be only a fragment of its pathway.

- 1,2-Diacyl-sn-glycerol (ditetradec-7-enoyl, n-C14:1) [periplasm] -> 1,2-Diacyl-sn-glycerol (ditetradec-7-enoyl, n-C14:1) [cytosol]. 1,2 diacylglycerol transport via flipping (periplasm to cytoplasm, n-C14:1), no gene assigned.
- 1,2-Diacyl-sn-glycerol (dihexadecanoyl, n-C16:0) [periplasm] -> 1,2-Diacyl-sn-glycerol (dihexadecanoyl, n-C16:0) [cytosol]. 1,2 diacylglycerol transport via flipping (periplasm to cytoplasm, n-C16:0), no gene assigned.
- 1,2-Diacyl-sn-glycerol (dihexadec-9-enoyl, n-C16:1) [periplasm] -> 1,2-Diacyl-sn-glycerol (dihexadec-9-enoyl, n-C16:1) [cytosol]. 1,2 diacylglycerol transport via flipping (periplasm to cytoplasm, n-C16:1), no gene assigned.
- 2-Acyl-sn-glycero-3-phosphoethanolamine (n-C12:0) [periplasm] -> 2-Acyl-sn-glycero-3-phosphoethanolamine (n-C12:0) [cytosol]. 2-Acyl-sn-glycero-3-phosphoethanolamine (n-C12:0) transporter via facilitated diffusion (periplasm), no gene assigned.
- 2-Acyl-sn-glycero-3-phosphoethanolamine (n-C14:0) [periplasm] -> 2-Acyl-sn-glycero-3-phosphoethanolamine (n-C14:0) [cytosol]. 2-Acyl-sn-glycero-3-phosphoethanolamine (n-C14:0) transporter via facilitated diffusion (periplasm), no gene assigned.
- 2-Acyl-sn-glycero-3-phosphoethanolamine (n-C14:1) [periplasm] -> 2-Acyl-sn-glycero-3-phosphoethanolamine (n-C14:1) [cytosol]. 2-Acyl-sn-glycero-3-phosphoethanolamine (n-C14:1) transporter via facilitated diffusion (periplasm), no gene assigned.
- 2-Acyl-sn-glycero-3-phosphoethanolamine (n-C16:0) [periplasm] -> 2-Acyl-sn-glycero-3-phosphoethanolamine (n-C16:0) [cytosol]. 2-Acyl-sn-glycero-3-phosphoethanolamine (n-C16:0) transporter via facilitated diffusion (periplasm), no gene assigned.
- 2-Acyl-sn-glycero-3-phosphoethanolamine (n-C16:1) [periplasm] -> 2-Acyl-sn-glycero-3-phosphoethanolamine (n-C16:1) [cytosol]. 2-Acyl-sn-glycero-3-phosphoethanolamine (n-C16:1) transporter via facilitated diffusion (periplasm), no gene assigned.
- 2-Acyl-sn-glycero-3-phosphoethanolamine (n-C18:0) [periplasm] -> 2-Acyl-sn-glycero-3-phosphoethanolamine (n-C18:0) [cytosol]. 2-Acyl-sn-glycero-3-phosphoethanolamine (n-C18:0) transporter via facilitated diffusion (periplasm), no gene assigned.
- 2-Acyl-sn-glycero-3-phosphoethanolamine (n-C18:1) [periplasm] -> 2-Acyl-sn-glycero-3-phosphoethanolamine (n-C18:1) [cytosol]. 2-Acyl-sn-glycero-3-phosphoethanolamine (n-C18:1) transporter via facilitated diffusion (periplasm), no gene assigned.
- 2-Acyl-sn-glycero-3-phosphoglycerol (n-C12:0) [periplasm] -> 2-Acyl-sn-glycero-3-phosphoglycerol (n-C12:0) [cytosol]. 2-Acyl-sn-glycero-3-phosphoglycerol (n-C12:0) transporter via facilitated diffusion (periplasm), no gene assigned.
- 2-Acyl-sn-glycero-3-phosphoglycerol (n-C14:0) [periplasm] -> 2-Acyl-sn-glycero-3-phosphoglycerol (n-C14:0) [cytosol]. 2-Acyl-sn-glycero-3-phosphoglycerol (n-C14:0) transporter via facilitated diffusion (periplasm), no gene assigned.
- 2-Acyl-sn-glycero-3-phosphoglycerol (n-C14:1) [periplasm] -> 2-Acyl-sn-glycero-3-phosphoglycerol (n-C14:1) [cytosol]. 2-Acyl-sn-glycero-3-phosphoglycerol (n-C14:1) transporter via facilitated diffusion (periplasm), no gene assigned.
- 2-Acyl-sn-glycero-3-phosphoglycerol (n-C16:0) [periplasm] -> 2-Acyl-sn-glycero-3-phosphoglycerol (n-C16:0) [cytosol]. 2-Acyl-sn-glycero-3-phosphoglycerol (n-C16:0) transporter via facilitated diffusion (periplasm), no gene assigned.
- 2-Acyl-sn-glycero-3-phosphoglycerol (n-C16:1) [periplasm] -> 2-Acyl-sn-glycero-3-phosphoglycerol (n-C16:1) [cytosol]. 2-Acyl-sn-glycero-3-phosphoglycerol (n-C16:1) transporter via facilitated diffusion (periplasm), no gene assigned.
- 2-Acyl-sn-glycero-3-phosphoglycerol (n-C18:0) [periplasm] -> 2-Acyl-sn-glycero-3-phosphoglycerol (n-C18:0) [cytosol]. 2-Acyl-sn-glycero-3-phosphoglycerol (n-C18:0) transporter via facilitated diffusion (periplasm), no gene assigned.
- 2-Acyl-sn-glycero-3-phosphoglycerol (n-C18:1) [periplasm] -> 2-Acyl-sn-glycero-3-phosphoglycerol (n-C18:1) [cytosol]. 2-Acyl-sn-glycero-3-phosphoglycerol (n-C18:1) transporter via facilitated diffusion (periplasm), no gene assigned.
- H+ [periplasm] + 4-Hydroxybenzaldehyde [periplasm] -> H+ [cytosol] + 4-Hydroxybenzaldehyde [cytosol]. 4-hydroxybenzoaldehyde transport in via proton symport  (periplasm), no gene assigned.
- H+ [periplasm] + 4-Hydroxyphenylacetate [periplasm] -> H+ [cytosol] + 4-Hydroxyphenylacetate [cytosol]. 4 hydroxyphenylacetate transport in via proton symport periplasm, encoded by WP_075000031.1.
- Adenine [periplasm] + H+ [periplasm] <-> Adenine [cytosol] + H+ [cytosol]. Adenine transport via proton symport (reversible) (periplasm), encoded by WP_074999997.1 or WP_075002622.1.
- 2-Oxoglutarate [periplasm] + H+ [periplasm] <-> 2-Oxoglutarate [cytosol] + H+ [cytosol]. 2-oxoglutarate reversible transport via symport (periplasm), encoded by WP_075003058.1.
- ATP [cytosol] + H2O [cytosol] + D-Alanyl-D-alanine [periplasm] -> ADP [cytosol] + D-Alanyl-D-alanine [cytosol] + H+ [cytosol] + Phosphate [cytosol]. D-alanyl-D-alanine (DalaDala) transport via ABC system (periplasm), encoded by WP_075000445.1 and WP_075001723.1 and WP_075001863.1 and WP_075003691.1 and WP_075003693.1.
- L-Alanine [periplasm] + H+ [periplasm] -> L-Alanine [cytosol] + H+ [cytosol]. L-alanine transport in via proton symport (periplasm), encoded by WP_075001523.1.
- L-Arabinose [cytosol] + H+ [periplasm] -> H+ [cytosol] + L-Arabinose [periplasm]. L-arabinose transport via proton antiport (periplasm), encoded by WP_075001906.1.
- ATP [cytosol] + H2O [cytosol] + L-Arginine [periplasm] -> ADP [cytosol] + L-Arginine [cytosol] + H+ [cytosol] + Phosphate [cytosol]. L-arginine transport via ABC system (periplasm) (EC 3.6.3.21), encoded by WP_019354532.1 and WP_075001818.1.
- Phosphoenolpyruvate [cytosol] + L-Ascorbate [periplasm] -> L-ascorbate-6-phosphate [cytosol] + Pyruvate [cytosol]. L-ascorbate transport via PEP:Pyr PTS (periplasm), no gene assigned.
- L-Asparagine [periplasm] + H+ [periplasm] <-> L-Asparagine [cytosol] + H+ [cytosol]. L-asparagine reversible transport via proton symport (periplasm), encoded by WP_075001523.1.
- Arsenite [cytosol] + Sodium [periplasm] -> Sodium [cytosol] + Arsenite [periplasm]. Arsenite transporter via sodium antiport (periplasm), encoded by WP_074998867.1.
- Arsenite [cytosol] + ATP [cytosol] + H2O [cytosol] -> ADP [cytosol] + H+ [cytosol] + Phosphate [cytosol] + Arsenite [periplasm]. Arsenite efflux via ATP hydrolysis (periplasm) (EC 3.6.3.16), encoded by WP_075003124.1.
- Beta-Alanine [periplasm] + H+ [periplasm] -> Beta-Alanine [cytosol] + H+ [cytosol]. Beta-alanine transport in via proton symport (periplasm), encoded by WP_075001523.1.
- ATP [cytosol] + H2O [cytosol] + Butanesulfonate [periplasm] -> ADP [cytosol] + Butanesulfonate [cytosol] + H+ [cytosol] + Phosphate [cytosol]. Butanesulfonate transport via ABC system (periplasm), encoded by WP_074999938.1 and WP_074999939.1 and WP_074999940.1.
- Butyrate (n-C4:0) [periplasm] + H+ [periplasm] <-> Butyrate (n-C4:0) [cytosol] + H+ [cytosol]. Butyrate transport via proton symport, reversible (periplasm), no gene assigned.
- H+ [periplasm] + Benzoate [periplasm] -> H+ [cytosol] + Benzoate [cytosol]. Benzoate transport in via proton symport (periplasm), encoded by WP_075000404.1.
- ATP [cytosol] + H2O [cytosol] + Calcium [periplasm] -> ADP [cytosol] + Calcium [cytosol] + H+ [cytosol] + Phosphate [cytosol]. Calcium transport via ABC system (periplasm) (EC 3.6.3.8), encoded by WP_074999459.1.
- Phosphoenolpyruvate [cytosol] + Cellobiose [extracellular space] -> Pyruvate [cytosol] + 6pgg c [cytosol]. Cellobiose transport via PEPPyr PTS, no gene assigned.
- ATP [cytosol] + H2O [cytosol] + Cys-Gly [periplasm] -> ADP [cytosol] + Cys-Gly [cytosol] + H+ [cytosol] + Phosphate [cytosol]. L-Cysteinylglycine (Cys-Gly) transport via ABC system (periplasm), encoded by WP_075000445.1 and WP_075001723.1 and WP_075001863.1 and WP_075003691.1 and WP_075003693.1.
- Choline [periplasm] + H+ [periplasm] -> Choline [cytosol] + H+ [cytosol]. Choline transport via proton symport (periplasm), encoded by WP_075001306.1 or WP_075001390.1.
- Phosphoenolpyruvate [cytosol] + N,N'-diacetylchitobiose [periplasm] -> Diacetylchitobiose-6-phosphate [cytosol] + Pyruvate [cytosol]. Chitobiose transport via PEP:Pyr PTS (periplasm), encoded by WP_075003010.1.
- Citrate [periplasm] + H+ [periplasm] -> Citrate [cytosol] + H+ [cytosol]. CITt kt, encoded by WP_075002819.1.
- CO2 [periplasm] <-> CO2 [cytosol]. CO2 transporter via diffusion (periplasm), spontaneous (no gene).
- D-Carnitine [periplasm] + H+ [periplasm] <-> D-Carnitine [cytosol] + H+ [cytosol]. D-carnitine outward transport (H+ antiport), encoded by WP_075001513.1.
- L-Carnitine [periplasm] + H+ [periplasm] <-> L-Carnitine [cytosol] + H+ [cytosol]. L-carnitine outward transport (H+ antiport), encoded by WP_075001513.1.
- ATP [cytosol] + H2O [cytosol] + Crotonobetaine [periplasm] -> ADP [cytosol] + Crotonobetaine [cytosol] + H+ [cytosol] + Phosphate [cytosol]. Crotonobetaine transport via ABC system (periplasm), no gene assigned.
- Crotonobetaine [periplasm] + H+ [periplasm] <-> Crotonobetaine [cytosol] + H+ [cytosol]. Cronobetaine outward transport (H+ antiport), encoded by WP_075001513.1.
- D-Alanine [periplasm] + H+ [periplasm] -> D-Alanine [cytosol] + H+ [cytosol]. D-alanine transport in via proton symport (periplasm), encoded by WP_075001523.1.
- H+ [periplasm] + D Arabinose [cytosol] -> H+ [cytosol] + D Arabinose [periplasm]. D-arabinose transport via proton antiport (periplasm), encoded by WP_075001264.1 or WP_075001906.1.
- H+ [periplasm] + D-Serine [periplasm] -> H+ [cytosol] + D-Serine [cytosol]. D-serine transport in via proton symport (periplasm), encoded by WP_075001523.1.
- ATP [cytosol] + H2O [cytosol] + Ethanesulfonate [periplasm] -> ADP [cytosol] + Ethanesulfonate [cytosol] + H+ [cytosol] + Phosphate [cytosol]. Ethanesulfonate transport via ABC system (periplasm), encoded by WP_074999938.1 and WP_074999939.1 and WP_074999940.1.
- Ethanol [periplasm] <-> Ethanol [cytosol]. Ethanol reversible transport via diffusion (periplasm), spontaneous (no gene).
- GTP [cytosol] + H2O [cytosol] + Fe2+ [periplasm] -> Fe2+ [cytosol] + GDP [cytosol] + H+ [cytosol] + Phosphate [cytosol]. Iron (II) transport via ABC system (GTP) (periplasm), encoded by WP_075001336.1.
- GTP [cytosol] + H2O [cytosol] + Fe3+ [periplasm] -> Fe3+ [cytosol] + GDP [cytosol] + H+ [cytosol] + Phosphate [cytosol]. Iron (III) transport via ABC system (GTP) (periplasm), encoded by WP_075001336.1.
- ATP [cytosol] + Enterochelin [cytosol] + H2O [cytosol] -> ADP [cytosol] + H+ [cytosol] + Phosphate [cytosol] + Enterochelin [periplasm]. Enterochelin transport2 via ABC system periplasm, encoded by WP_075001460.1.
- Enterochelin [cytosol] + H+ [periplasm] -> H+ [cytosol] + Enterochelin [periplasm]. Enterochelin transport (secretion), encoded by WP_074998463.1.
- ATP [cytosol] + H2O [cytosol] + Sn-Glycero-3-phosphocholine [periplasm] -> ADP [cytosol] + Sn-Glycero-3-phosphocholine [cytosol] + H+ [cytosol] + Phosphate [cytosol]. Sn-glycerol-3-phosphocholine transport via ABC system (periplasm), encoded by WP_074999813.1 and WP_075000539.1 and WP_075001548.1 and WP_075003309.1.
- ATP [cytosol] + H2O [cytosol] + Sn-Glycero-3-phosphoethanolamine [periplasm] -> ADP [cytosol] + Sn-Glycero-3-phosphoethanolamine [cytosol] + H+ [cytosol] + Phosphate [cytosol]. Sn-glycerol-3-phosphoethanolamine transport via ABC system (periplasm), encoded by WP_074999813.1 and WP_075000539.1 and WP_075001548.1 and WP_075003309.1.
- ATP [cytosol] + H2O [cytosol] + Glycerophosphoglycerol [periplasm] -> ADP [cytosol] + Glycerophosphoglycerol [cytosol] + H+ [cytosol] + Phosphate [cytosol]. Sn-glycerol-3-phosphoglycerol transport via ABC system (periplasm), encoded by WP_074999813.1 and WP_075000539.1 and WP_075001548.1 and WP_075003309.1.
- ATP [cytosol] + H2O [cytosol] + Sn-Glycero-3-phospho-1-inositol [periplasm] -> ADP [cytosol] + Sn-Glycero-3-phospho-1-inositol [cytosol] + H+ [cytosol] + Phosphate [cytosol]. Sn-glycerol-3-phosphoethanolamine transport via ABC system (periplasm), encoded by WP_074999813.1 and WP_075000539.1 and WP_075001548.1 and WP_075003309.1.
- ATP [cytosol] + H2O [cytosol] + Glycerophosphoserine [periplasm] -> ADP [cytosol] + Glycerophosphoserine [cytosol] + H+ [cytosol] + Phosphate [cytosol]. Sn-glycerol-3-phosphoserine transport via ABC system (periplasm), encoded by WP_074999813.1 and WP_075000539.1 and WP_075001548.1 and WP_075003309.1.
- D-Galacturonate [periplasm] + H+ [periplasm] <-> D-Galacturonate [cytosol] + H+ [cytosol]. D-galacturonate transport via proton symport, reversible (periplasm), encoded by WP_074998666.1.
- D-Gluconate [periplasm] + H+ [periplasm] <-> D-Gluconate [cytosol] + H+ [cytosol]. D-gluconate transport via proton symport, reversible (periplasm), encoded by WP_074999272.1.
- D-Glucose [periplasm] + H+ [periplasm] -> D-Glucose [cytosol] + H+ [cytosol]. D-glucose transport in via proton symport (periplasm), encoded by WP_075002495.1.
- D-Glucuronate [periplasm] + H+ [periplasm] <-> D-Glucuronate [cytosol] + H+ [cytosol]. D-glucuronate transport via proton symport, reversible (periplasm), encoded by WP_074998666.1.
- Glycine betaine [periplasm] + H+ [periplasm] -> Glycine betaine [cytosol] + H+ [cytosol]. Glycine betaine transport via proton symport (periplasm), encoded by WP_075001513.1.
- ATP [cytosol] + H2O [cytosol] + Glycerol 3-phosphate [periplasm] -> ADP [cytosol] + Glycerol 3-phosphate [cytosol] + H+ [cytosol] + Phosphate [cytosol]. Sn-Glycerol 3-phosphate transport via ABC system (periplasm) (EC 3.6.3.20), encoded by WP_074999813.1 and WP_075000539.1 and WP_075001548.1 and WP_075003309.1.
- Glycerol [cytosol] <-> Glycerol [periplasm]. Glycerol transport via channel (periplasm), spontaneous (no gene).
- Glycine [periplasm] + H+ [periplasm] -> Glycine [cytosol] + H+ [cytosol]. Glycine transport in via proton symport (periplasm), encoded by WP_075001523.1.
- H2O [periplasm] <-> H2O [cytosol]. H2O transport via diffusion (periplasm), encoded by WP_075000410.1 (can also be spontaneous).
- Hydrogen sulfide [cytosol] -> Hydrogen sulfide [periplasm]. H2s transport (periplasm), spontaneous (no gene).
- H+ [periplasm] + Hexanoate (n-C6:0) [periplasm] <-> H+ [cytosol] + Hexanoate (n-C6:0) [cytosol]. Hexanoate transport via proton symport, reversible (periplasm), no gene assigned.
- ATP [cytosol] + H2O [cytosol] + L-Histidine [periplasm] -> ADP [cytosol] + H+ [cytosol] + L-Histidine [cytosol] + Phosphate [cytosol]. L-histidine transport via ABC system (periplasm) (EC 3.6.3.21), encoded by WP_019354532.1 and WP_075001818.1.
- H+ [periplasm] + Isocitrate [periplasm] <-> H+ [cytosol] + Isocitrate [cytosol]. ICITt kt, encoded by WP_075002819.1.
- Myo-Inositol [periplasm] + Sodium [periplasm] -> Myo-Inositol [cytosol] + Sodium [cytosol]. Na+/myo-inositol symporter (periplasm), encoded by WP_075002344.1.
- ATP [cytosol] + H2O [cytosol] + Isethionic acid [periplasm] -> ADP [cytosol] + H+ [cytosol] + Isethionic acid [cytosol] + Phosphate [cytosol]. Isethionate transport via ABC system (periplasm), encoded by WP_074999938.1 and WP_074999939.1 and WP_074999940.1.
- Methanol [periplasm] <-> Methanol [cytosol]. Methanol reversible transport via diffusion (periplasm), spontaneous (no gene).
- ATP [cytosol] + H2O [cytosol] + Methanesulfonate [periplasm] -> ADP [cytosol] + H+ [cytosol] + Methanesulfonate [cytosol] + Phosphate [cytosol]. Methanesulfonate transport via ABC system (periplasm), encoded by WP_074999938.1 and WP_074999939.1 and WP_074999940.1.
- H+ [periplasm] + Nitrate [periplasm] -> H+ [cytosol] + Nitrate [cytosol]. Nitrate transport in via proton symport (periplasm), no gene assigned.
- Formate [cytosol] + Oxalate [periplasm] <-> Oxalate [cytosol] + Formate [periplasm]. Oxalate:Formate antiporter (periplasm), no gene assigned.
- ATP [cytosol] + H2O [cytosol] + 1,2-didodecanoyl-sn-glycerol 3-phosphate [cytosol] -> ADP [cytosol] + H+ [cytosol] + Phosphate [cytosol] + 1,2-didodecanoyl-sn-glycerol 3-phosphate [periplasm]. Phosphatidate transport via ABC system (n-C12:0, periplasm), encoded by WP_074998605.1 or WP_075001077.1.
- ATP [cytosol] + H2O [cytosol] + 1,2-ditetradecanoyl-sn-glycerol 3-phosphate [cytosol] -> ADP [cytosol] + H+ [cytosol] + Phosphate [cytosol] + 1,2-ditetradecanoyl-sn-glycerol 3-phosphate [periplasm]. Phosphatidate transport via ABC system (n-C14:0, periplasm), encoded by WP_074998605.1 or WP_075001077.1.
- ATP [cytosol] + H2O [cytosol] + 1,2-ditetradec-7-enoyl-sn-glycerol 3-phosphate [cytosol] -> ADP [cytosol] + H+ [cytosol] + Phosphate [cytosol] + 1,2-ditetradec-7-enoyl-sn-glycerol 3-phosphate [periplasm]. Phosphatidate transport via ABC system (n-C14:1, periplasm), encoded by WP_074998605.1 or WP_075001077.1.
- ATP [cytosol] + H2O [cytosol] + 1,2-dihexadec-9-enoyl-sn-glycerol 3-phosphate [cytosol] -> ADP [cytosol] + H+ [cytosol] + Phosphate [cytosol] + 1,2-dihexadec-9-enoyl-sn-glycerol 3-phosphate [periplasm]. Phosphatidate transport via ABC system (n-C16:1, periplasm), encoded by WP_074998605.1 or WP_075001077.1.
- ATP [cytosol] + H2O [cytosol] + 1,2-dioctadecanoyl-sn-glycerol 3-phosphate [cytosol] -> ADP [cytosol] + H+ [cytosol] + Phosphate [cytosol] + 1,2-dioctadecanoyl-sn-glycerol 3-phosphate [periplasm]. Phosphatidate transport via ABC system (n-C18:0, periplasm), encoded by WP_074998605.1 or WP_075001077.1.
- ATP [cytosol] + H2O [cytosol] + 1,2-dioctadec-11-enoyl-sn-glycerol 3-phosphate [cytosol] -> ADP [cytosol] + H+ [cytosol] + Phosphate [cytosol] + 1,2-dioctadec-11-enoyl-sn-glycerol 3-phosphate [periplasm]. Phosphatidate transport via ABC system (n-C18:1, periplasm), encoded by WP_074998605.1 or WP_075001077.1.
- Sodium [periplasm] + Phenylacetic acid [periplasm] <-> Sodium [cytosol] + Phenylacetic acid [cytosol]. Phenylacetic acid transport via sodium symport MSF, no gene assigned.
- ATP [cytosol] + H2O [cytosol] + Phosphatidylethanolamine (didodecanoyl, n-C12:0) [cytosol] -> ADP [cytosol] + H+ [cytosol] + Phosphate [cytosol] + Phosphatidylethanolamine (didodecanoyl, n-C12:0) [periplasm]. Phosphatidylethanolamine transport via ABC system (n-C12:0, periplasm), encoded by WP_074998604.1 or WP_074998605.1 or WP_075001077.1.
- ATP [cytosol] + H2O [cytosol] + Phosphatidylethanolamine (ditetradecanoyl, n-C14:0) [cytosol] -> ADP [cytosol] + H+ [cytosol] + Phosphate [cytosol] + Phosphatidylethanolamine (ditetradecanoyl, n-C14:0) [periplasm]. Phosphatidylethanolamine transport via ABC system (n-C14:0, periplasm), encoded by WP_074998605.1 or WP_075001077.1.
- ATP [cytosol] + H2O [cytosol] + Phosphatidylethanolamine (ditetradec-7-enoyl, n-C14:1) [cytosol] -> ADP [cytosol] + H+ [cytosol] + Phosphate [cytosol] + Phosphatidylethanolamine (ditetradec-7-enoyl, n-C14:1) [periplasm]. Phosphatidylethanolamine transport via ABC system (n-C14:1, periplasm), encoded by WP_074998605.1 or WP_075001077.1.
- ATP [cytosol] + H2O [cytosol] + Phosphatidylethanolamine (dihexadecanoyl, n-C16:0) [cytosol] -> ADP [cytosol] + H+ [cytosol] + Phosphate [cytosol] + Phosphatidylethanolamine (dihexadecanoyl, n-C16:0) [periplasm]. Phosphatidylethanolamine transport via ABC system (n-C16:0, periplasm), encoded by WP_074998604.1 or WP_074998605.1 or WP_075001077.1.
- ATP [cytosol] + H2O [cytosol] + Phosphatidylethanolamine (dihexadec-9enoyl, n-C16:1) [cytosol] -> ADP [cytosol] + H+ [cytosol] + Phosphate [cytosol] + Phosphatidylethanolamine (dihexadec-9enoyl, n-C16:1) [periplasm]. Phosphatidylethanolamine transport via ABC system (n-C16:1, periplasm), encoded by WP_074998604.1 or WP_074998605.1 or WP_075001077.1.
- ATP [cytosol] + H2O [cytosol] + Phosphatidylethanolamine (dioctadecanoyl, n-C18:0) [cytosol] -> ADP [cytosol] + H+ [cytosol] + Phosphate [cytosol] + Phosphatidylethanolamine (dioctadecanoyl, n-C18:0) [periplasm]. Phosphatidylethanolamine transport via ABC system (n-C18:0, periplasm), encoded by WP_074998604.1 or WP_074998605.1 or WP_075001077.1.
- ATP [cytosol] + H2O [cytosol] + Phosphatidylethanolamine (dioctadec-11-enoyl, n-C18:1) [cytosol] -> ADP [cytosol] + H+ [cytosol] + Phosphate [cytosol] + Phosphatidylethanolamine (dioctadec-11-enoyl, n-C18:1) [periplasm]. Phosphatidylethanolamine transport via ABC system (n-C18:1, periplasm), encoded by WP_074998604.1 or WP_074998605.1 or WP_075001077.1.
- ATP [cytosol] + H2O [cytosol] + Phosphatidylglycerol (didodecanoyl, n-C12:0) [cytosol] -> ADP [cytosol] + H+ [cytosol] + Phosphate [cytosol] + Phosphatidylglycerol (didodecanoyl, n-C12:0) [periplasm]. Phosphatidylglycerol transport via ABC system (n-C12:0, periplasm), encoded by WP_074998605.1 or WP_075001077.1.
- ATP [cytosol] + H2O [cytosol] + Phosphatidylglycerol (ditetradecanoyl, n-C14:0) [cytosol] -> ADP [cytosol] + H+ [cytosol] + Phosphate [cytosol] + Phosphatidylglycerol (ditetradecanoyl, n-C14:0) [periplasm]. Phosphatidylglycerol transport via ABC system (n-C14:0, periplasm), encoded by WP_074998605.1 or WP_075001077.1.
- ATP [cytosol] + H2O [cytosol] + Phosphatidylglycerol (ditetradec-7-enoyl, n-C14:1) [cytosol] -> ADP [cytosol] + H+ [cytosol] + Phosphate [cytosol] + Phosphatidylglycerol (ditetradec-7-enoyl, n-C14:1) [periplasm]. Phosphatidylglycerol transport via ABC system (n-C14:1, periplasm), encoded by WP_074998605.1 or WP_075001077.1.
- ATP [cytosol] + H2O [cytosol] + Phosphatidylglycerol (dihexadecanoyl, n-C16:0) [cytosol] -> ADP [cytosol] + H+ [cytosol] + Phosphate [cytosol] + Phosphatidylglycerol (dihexadecanoyl, n-C16:0) [periplasm]. Phosphatidylglycerol transport via ABC system (n-C16:0, periplasm), encoded by WP_074998605.1 or WP_075001077.1.
- ATP [cytosol] + H2O [cytosol] + Phosphatidylglycerol (dihexadec-9-enoyl, n-C16:1) [cytosol] -> ADP [cytosol] + H+ [cytosol] + Phosphate [cytosol] + Phosphatidylglycerol (dihexadec-9-enoyl, n-C16:1) [periplasm]. Phosphatidylglycerol transport via ABC system (n-C16:1, periplasm), encoded by WP_074998605.1 or WP_075001077.1.
- ATP [cytosol] + H2O [cytosol] + Phosphatidylglycerol (dioctadecanoyl, n-C18:0) [cytosol] -> ADP [cytosol] + H+ [cytosol] + Phosphate [cytosol] + Phosphatidylglycerol (dioctadecanoyl, n-C18:0) [periplasm]. Phosphatidylglycerol transport via ABC system (n-C18:0, periplasm), encoded by WP_074998605.1 or WP_075001077.1.
- ATP [cytosol] + H2O [cytosol] + Phosphatidylglycerol (dioctadec-11-enoyl, n-C18:1) [cytosol] -> ADP [cytosol] + H+ [cytosol] + Phosphate [cytosol] + Phosphatidylglycerol (dioctadec-11-enoyl, n-C18:1) [periplasm]. Phosphatidylglycerol transport via ABC system (n-C18:1, periplasm), encoded by WP_074998605.1 or WP_075001077.1.
- ATP [cytosol] + H2O [cytosol] + Phosphatidylglycerophosphate (ditetradec-7-enoyl, n-C14:1) [cytosol] -> ADP [cytosol] + H+ [cytosol] + Phosphate [cytosol] + Phosphatidylglycerophosphate (ditetradec-7-enoyl, n-C14:1) [periplasm]. Phosphatidylglycerophosphate transport via ABC system (n-C14:1, periplasm), encoded by WP_074998605.1 or WP_075001077.1.
- ATP [cytosol] + H2O [cytosol] + Phosphatidylglycerophosphate (dihexadecanoyl, n-C16:0) [cytosol] -> ADP [cytosol] + H+ [cytosol] + Phosphate [cytosol] + Phosphatidylglycerophosphate (dihexadecanoyl, n-C16:0) [periplasm]. Phosphatidylglycerophosphate transport via ABC system (n-C16:0, periplasm), encoded by WP_074998604.1 or WP_074998605.1 or WP_075001077.1.
- ATP [cytosol] + H2O [cytosol] + Phosphatidylglycerophosphate (dihexadec-9-enoyl, n-C16:1) [cytosol] -> ADP [cytosol] + H+ [cytosol] + Phosphate [cytosol] + Phosphatidylglycerophosphate (dihexadec-9-enoyl, n-C16:1) [periplasm]. Phosphatidylglycerophosphate transport via ABC system (n-C16:1, periplasm), encoded by WP_074998604.1 or WP_074998605.1 or WP_075001077.1.
- H2O [cytosol] + Diphosphate [cytosol] -> 2 Phosphate [cytosol] + H+ [periplasm]. Inorganic diphosphatase (one proton translocation) (periplasm) (EC 3.6.1.1), encoded by WP_075002787.1.
- Sodium [periplasm] + Propionate (n-C3:0) [periplasm] -> Sodium [cytosol] + Propionate (n-C3:0) [cytosol]. Na+/Propionate symporter (periplasm), encoded by WP_075003560.1.
- ATP [cytosol] + H2O [cytosol] + L-Prolinylglycine [periplasm] -> ADP [cytosol] + H+ [cytosol] + Phosphate [cytosol] + L-Prolinylglycine [cytosol]. L-Prolinylglycine (Pro-Gly) transport via ABC system (periplasm), encoded by WP_075000445.1 and WP_075001723.1 and WP_075001863.1 and WP_075003691.1 and WP_075003693.1.
- H+ [periplasm] + L-Proline [periplasm] <-> H+ [cytosol] + L-Proline [cytosol]. L-proline reversible transport via proton symport (periplasm), encoded by WP_075001513.1 or WP_075001523.1.
- Sodium [periplasm] + L-Proline [periplasm] -> Sodium [cytosol] + L-Proline [cytosol]. Na+/Proline-L symporter (periplasm), encoded by WP_074999186.1 or WP_075003560.1.
- ATP [cytosol] + H2O [cytosol] + Putrescine [periplasm] -> ADP [cytosol] + H+ [cytosol] + Phosphate [cytosol] + Putrescine [cytosol]. Putrescine transport via ABC system (periplasm) (EC 3.6.3.31), encoded by WP_075000133.1 or (WP_075000133.1 and WP_075002525.1 and WP_079171828.1 and WP_079171829.1) or (WP_075000133.1 and WP_075002531.1 and WP_075002591.1 and WP_079171829.1) or (WP_075000133.1 and WP_075002531.1 and WP_079171828.1 and WP_079171829.1) or (WP_075002531.1 and WP_075002591.1 and WP_075003586.1 and WP_079171829.1).
- H+ [periplasm] + Putrescine [periplasm] -> H+ [cytosol] + Putrescine [cytosol]. Putrescine transport in via proton symport, encoded by WP_075001752.1.
- ATP [cytosol] + H2O [cytosol] + D-Ribose [periplasm] -> ADP [cytosol] + H+ [cytosol] + Phosphate [cytosol] + D-Ribose [cytosol]. D-ribose transport via ABC system (periplasm) (EC 3.6.3.17), encoded by WP_075000095.1 or (WP_075001449.1 and WP_075001450.1 and WP_075001452.1 and WP_075002090.1).
- ATP [cytosol] + H2O [cytosol] + Salmochelin-S4 [cytosol] -> ADP [cytosol] + H+ [cytosol] + Phosphate [cytosol] + Salmochelin-S4 [periplasm]. Salmochelin S4 transport via ABC system periplasm, encoded by WP_075001460.1.
- Phosphoenolpyruvate [cytosol] + Salicin [periplasm] -> Pyruvate [cytosol] + Salicin 6-phosphate [cytosol]. Salicin transport via PEPPyr  periplasm, no gene assigned.
- H+ [periplasm] + Shikimate [periplasm] -> H+ [cytosol] + Shikimate [cytosol]. Shikimate transport in via proton symport (periplasm), encoded by WP_075003301.1.
- ATP [cytosol] + H2O [cytosol] + Sulfoacetate [periplasm] -> ADP [cytosol] + H+ [cytosol] + Phosphate [cytosol] + Sulfoacetate [cytosol]. Sulfoacetate transport via ABC system (periplasm), encoded by WP_074999938.1 and WP_074999939.1 and WP_074999940.1.
- D-tartrate [periplasm] <-> D-tartrate [cytosol]. D Tartrate facilitated transport periplasm, no gene assigned.
- ATP [cytosol] + H2O [cytosol] + Taurine [periplasm] -> ADP [cytosol] + H+ [cytosol] + Phosphate [cytosol] + Taurine [cytosol]. Taurine transport via ABC system (periplasm) (EC 3.6.3.36), encoded by WP_074999938.1 and WP_074999939.1 and WP_074999940.1.
- Toluene [periplasm] <-> Toluene [cytosol]. Toluene transport via diffusion, no gene assigned.
- H+ [periplasm] + Uracil [periplasm] -> H+ [cytosol] + Uracil [cytosol]. Uracil transport in via proton symport (periplasm), encoded by WP_075002942.1.
- 4-Aminobutanoate [periplasm] + H+ [periplasm] -> 4-Aminobutanoate [cytosol] + H+ [cytosol]. 4-aminobutyrate transport in via proton symport (periplasm), encoded by WP_075001353.1.
- 4-Aminobutanoate [cytosol] + L-Glutamate [periplasm] <-> L-Glutamate [cytosol] + 4-Aminobutanoate [periplasm]. 4-aminobutyrate/glutamate antiport (periplasm), no gene assigned.
- H+ [periplasm] + Arsenate [periplasm] <-> Arsenate [cytosol] + H+ [cytosol]. Arsenate reversible transport via symport (periplasm), encoded by WP_075003185.1.
- Arsenate [cytosol] + Sodium [periplasm] -> Sodium [cytosol] + Arsenate [periplasm]. Arsenate transporter via sodium antiport (periplasm), encoded by WP_074998867.1.
- ATP [cytosol] + H2O [cytosol] + L-Cysteine [periplasm] -> ADP [cytosol] + L-Cysteine [cytosol] + H+ [cytosol] + Phosphate [cytosol]. L-cysteine uptake via ABC system (periplasm) (EC 3.6.3.21), encoded by WP_019354532.1 and WP_075001323.1 and WP_079171948.1.
- L-Cysteine [cytosol] -> L-Cysteine [periplasm]. L-cysteine export via facilitated transport, encoded by WP_074998781.1.
- ATP [cytosol] + Reduced glutathione [cytosol] + H2O [cytosol] -> ADP [cytosol] + H+ [cytosol] + Phosphate [cytosol] + Reduced glutathione [periplasm]. Glutathione export via ABC system (cytoplasm to periplasm), encoded by WP_075001320.1.
- ATP [cytosol] + H2O [cytosol] + Reduced glutathione [periplasm] -> ADP [cytosol] + Reduced glutathione [cytosol] + H+ [cytosol] + Phosphate [cytosol]. Reduced glutathione via ABC system (periplasm), encoded by (WP_019354460.1 and WP_075001862.1 and WP_075001863.1 and WP_075003044.1) or (WP_019354460.1 and WP_075001863.1 and WP_075003044.1 and WP_075003047.1) or (WP_019354460.1 and WP_075001863.1 and WP_075003044.1 and WP_075003690.1).
- Lactose [cytosol] + H+ [periplasm] -> H+ [cytosol] + Lactose [periplasm]. Lactose transport via proton aniport (periplasm), encoded by WP_075001906.1.
- H+ [periplasm] + Lactose [periplasm] <-> H+ [cytosol] + Lactose [cytosol]. Lactose transport via proton symport (periplasm), no gene assigned.
- ATP [cytosol] + H2O [cytosol] + L-Lysine [periplasm] -> ADP [cytosol] + H+ [cytosol] + L-Lysine [cytosol] + Phosphate [cytosol]. L-lysine transport via ABC system (periplasm) (EC 3.6.3.21), encoded by WP_019354532.1 and WP_075001818.1.
- L-Lysine [cytosol] + H+ [periplasm] -> H+ [cytosol] + L-Lysine [periplasm]. L-lysine transport out via proton antiport (cytoplasm to periplasm), encoded by WP_074999682.1.
- H+ [periplasm] + Melibiose [periplasm] -> H+ [cytosol] + Melibiose [cytosol]. Melibiose transport in via symport (periplasm), encoded by WP_074999419.1.
- Melibiose [cytosol] + H+ [periplasm] -> H+ [cytosol] + Melibiose [periplasm]. Melibiose transport in via antiport (periplasm), encoded by WP_075001906.1.
- ATP [cytosol] + H2O [cytosol] + Spermidine [periplasm] -> ADP [cytosol] + H+ [cytosol] + Phosphate [cytosol] + Spermidine [cytosol]. Spermidine transport via ABC system (periplasm) (EC 3.6.3.31), encoded by (WP_075000133.1 and WP_075002531.1 and WP_075002591.1 and WP_079171829.1) or (WP_075002531.1 and WP_075002591.1 and WP_075003586.1 and WP_079171829.1).
- Spermidine [cytosol] + H+ [periplasm] -> H+ [cytosol] + Spermidine [periplasm]. Spermidine transport out via proton antiport (periplasm), encoded by WP_074998103.1 and WP_074999243.1.
- L-Threonine [cytosol] + H+ [periplasm] -> H+ [cytosol] + L-Threonine [periplasm]. L-threonine efflux transport via proton antiport (periplasm), encoded by WP_074999288.1.
- H+ [periplasm] + L-Threonine [periplasm] <-> H+ [cytosol] + L-Threonine [cytosol]. L-threonine reversible transport via proton symport (periplasm), no gene assigned.

Genes: WP_075000031.1, WP_075001353.1, WP_074999997.1, WP_075002622.1, WP_075003058.1, WP_075000445.1, WP_075001723.1, WP_075001863.1, WP_075003691.1, WP_075003693.1, WP_075001523.1, WP_075001906.1, WP_019354532.1, WP_075001818.1, WP_074998867.1, WP_075003124.1, WP_075003185.1, WP_074999938.1, WP_074999939.1, WP_074999940.1, WP_075000404.1, WP_074999459.1, WP_075001306.1, WP_075001390.1, WP_075003010.1, WP_075002819.1, WP_075001513.1, WP_075001323.1, WP_079171948.1, WP_074998781.1, WP_075001264.1, WP_075001336.1, WP_075001460.1, WP_074998463.1, WP_074999813.1, WP_075000539.1, WP_075001548.1, WP_075003309.1, WP_074998666.1, WP_074999272.1, WP_075002495.1, WP_075001320.1, WP_019354460.1, WP_075001862.1, WP_075003044.1, WP_075003047.1, WP_075003690.1, WP_075000410.1, WP_075002344.1, WP_074999682.1, WP_074999419.1, WP_074998605.1, WP_075001077.1, WP_074998604.1, WP_075002787.1, WP_075003560.1, WP_074999186.1, WP_075000133.1, WP_075002525.1, WP_079171828.1, WP_079171829.1, WP_075002531.1, WP_075002591.1, WP_075003586.1, WP_075001752.1, WP_075000095.1, WP_075001449.1, WP_075001450.1, WP_075001452.1, WP_075002090.1, WP_075003301.1, WP_074998103.1, WP_074999243.1, WP_074999288.1, WP_075002942.1

Subsystem: Transport, Inner Membrane